NAD(+) biosynthesis in Microbacterium schleiferi

Class: Cofactor biosynthesis. Proteins placed by automatic annotation (unreviewed entries).

Sub-pathway: iminoaspartate from L-aspartate (oxidase route)
Step 1 of 1: L-aspartate oxidase (EC 1.4.3.16). Genes: nadB (IT882_10585, A0A7S8MV47)
  L-aspartate + O2 = iminosuccinate + H2O2 [RHEA:25876]

Sub-pathway: quinolinate from iminoaspartate
Step 1 of 1: quinolinate synthase (EC 2.5.1.72). Genes: nadA (IT882_10580, A0A7S8RG20)
  iminosuccinate + dihydroxyacetone phosphate = quinolinate + phosphate + 2 H2O + H(+) [RHEA:25888]

Sub-pathway: nicotinate D-ribonucleotide from quinolinate
Step 1 of 1: nicotinate-nucleotide diphosphorylase (carboxylating) (EC 2.4.2.19). Genes: IT882_10590 (A0A7S8MW04)
  nicotinate beta-D-ribonucleotide + CO2 + diphosphate = quinolinate + 5-phospho-alpha-D-ribose 1-diphosphate + 2 H(+) [RHEA:12733]

Sub-pathway: deamido-NAD(+) from nicotinate D-ribonucleotide
Step 1 of 1: nicotinate-nucleotide adenylyltransferase (EC 2.7.7.18). Genes: nadD (IT882_08460, A0A7S8MUK0)
  nicotinate beta-D-ribonucleotide + ATP + H(+) = deamido-NAD(+) + diphosphate [RHEA:22860]

Sub-pathway: NAD(+) from deamido-NAD(+) (L-Gln route)
Step 1 of 1: NAD(+) synthase (glutamine-hydrolyzing) (EC 6.3.5.1). Genes: nadE (IT882_13695, A0A7S8N0F0)
  deamido-NAD(+) + L-glutamine + ATP + H2O = L-glutamate + AMP + diphosphate + NAD(+) + H(+) [RHEA:24384]
